IMP biosynthesis via de novo pathway in candidate division MSBL1 archaeon SCGC-AAA261O19

Class: Purine metabolism. Proteins placed by automatic annotation (unreviewed entries).

Sub-pathway: 5-amino-1-(5-phospho-D-ribosyl)imidazole-4-carboxamide from 5-amino-1-(5-phospho-D-ribosyl)imidazole-4-carboxylate
Step 2 of 2: adenylosuccinate lyase (EC 4.3.2.2). Genes: AKJ48_02290 (A0A133VDL2)
  N(6)-(1,2-dicarboxyethyl)-AMP = fumarate + AMP [RHEA:16853]
  (2S)-2-[5-amino-1-(5-phospho-beta-D-ribosyl)imidazole-4-carboxamido]succinate = 5-amino-1-(5-phospho-beta-D-ribosyl)imidazole-4-carboxamide + fumarate [RHEA:23920]
